Gluconeogenesis in Arenimonas caeni

Class: Carbohydrate biosynthesis. Proteins placed by automatic annotation (unreviewed entries).

Member: phosphoenolpyruvate carboxykinase (GTP) (EC 4.1.1.32). Genes: pckG (C6N40_05390, A0A2P6MAQ1)
  oxaloacetate + GTP = phosphoenolpyruvate + GDP + CO2 [RHEA:10388]
Member: pyruvate, water dikinase (EC 2.7.9.2). Genes: C6N40_03515 (A0A2P6MB72)
  pyruvate + ATP + H2O = phosphoenolpyruvate + AMP + phosphate + 2 H(+) [RHEA:11364]
Member: glucose-6-phosphate isomerase (EC 5.3.1.9). Genes: pgi (C6N40_10405, A0A2P6M727)
  alpha-D-glucose 6-phosphate = beta-D-fructose 6-phosphate [RHEA:11816]
Member: triose-phosphate isomerase (EC 5.3.1.1). Genes: tpiA (C6N40_06285, A0A2P6MA30)
  D-glyceraldehyde 3-phosphate = dihydroxyacetone phosphate [RHEA:18585]
